Riboflavin biosynthesis in Spirochaeta isovalerica

Class: Cofactor biosynthesis. Proteins placed by automatic annotation (unreviewed entries).

Sub-pathway: 2-hydroxy-3-oxobutyl phosphate from D-ribulose 5-phosphate
Step 1 of 1: 3,4-dihydroxy-2-butanone-4-phosphate synthase (EC 4.1.99.12); GTP cyclohydrolase II (EC 3.5.4.25). Genes: ribA (HNR50_000159, A0A841R3X9)
  D-ribulose 5-phosphate = (2S)-2-hydroxy-3-oxobutyl phosphate + formate + H(+) [RHEA:18457]
  GTP + 4 H2O = 2,5-diamino-6-hydroxy-4-(5-phosphoribosylamino)-pyrimidine + formate + 2 phosphate + 3 H(+) [RHEA:23704]

Sub-pathway: 5-amino-6-(D-ribitylamino)uracil from GTP
Step 2 of 4: diaminohydroxyphosphoribosylaminopyrimidine deaminase (EC 3.5.4.26); 5-amino-6-(5-phosphoribosylamino)uracil reductase (EC 1.1.1.193). Genes: HNR50_000161 (A0A841R6Y2)
  2,5-diamino-6-hydroxy-4-(5-phosphoribosylamino)-pyrimidine + H2O + H(+) = 5-amino-6-(5-phospho-D-ribosylamino)uracil + NH4(+) [RHEA:21868]
  5-amino-6-(5-phospho-D-ribitylamino)uracil + NADP(+) = 5-amino-6-(5-phospho-D-ribosylamino)uracil + NADPH + H(+) [RHEA:17845]

Sub-pathway: riboflavin from 2-hydroxy-3-oxobutyl phosphate and 5-amino-6-(D-ribitylamino)uracil
Step 1 of 2: 6,7-dimethyl-8-ribityllumazine synthase (EC 2.5.1.78). Genes: ribH (HNR50_000158, A0A841R3S7)
  (2S)-2-hydroxy-3-oxobutyl phosphate + 5-amino-6-(D-ribitylamino)uracil = 6,7-dimethyl-8-(1-D-ribityl)lumazine + phosphate + 2 H2O + H(+) [RHEA:26152]
